Peptidoglycan biosynthesis in Kouleothrix aurantiaca

Class: Cell wall biogenesis. Proteins placed by automatic annotation (unreviewed entries).

Member: UDP-N-acetylmuramate dehydrogenase (EC 1.3.1.98). Genes: SE17_42080 (A0A0P9CXG9)
  UDP-N-acetyl-alpha-D-muramate + NADP(+) = UDP-N-acetyl-3-O-(1-carboxyvinyl)-alpha-D-glucosamine + NADPH + H(+) [RHEA:12248]
Member: glutamate racemase (EC 5.1.1.3). Genes: murI (SE17_18500, A0A0P9FFQ9)
  L-glutamate = D-glutamate [RHEA:12813]
Member: UDP-N-acetylmuramoyl-L-alanine--D-glutamate ligase (EC 6.3.2.9). Genes: murD (SE17_14680, A0A0N8PSF4)
  UDP-N-acetyl-alpha-D-muramoyl-L-alanine + D-glutamate + ATP = UDP-N-acetyl-alpha-D-muramoyl-L-alanyl-D-glutamate + ADP + phosphate + H(+) [RHEA:16429]
Member: UDP-N-acetylglucosamine 1-carboxyvinyltransferase (EC 2.5.1.7). Genes: murA (SE17_17605, A0A0P9FG37)
  phosphoenolpyruvate + UDP-N-acetyl-alpha-D-glucosamine = UDP-N-acetyl-3-O-(1-carboxyvinyl)-alpha-D-glucosamine + phosphate [RHEA:18681]
Member: lipid II isoglutaminyl synthase (glutamine-hydrolyzing) (EC 6.3.5.13); glutaminase (EC 3.5.1.2). Genes: gatD (SE17_31570, A0A0P9EZX1)
  beta-D-GlcNAc-(1->4)-Mur2Ac(oyl-L-Ala-gamma-D-Glu-L-Lys-D-Ala-D-Ala)-di-trans,octa-cis-undecaprenyl diphosphate + L-glutamine + ATP + H2O = beta-D-GlcNAc-(1->4)-Mur2Ac(oyl-L-Ala-D-isoglutaminyl-L-Lys-D-Ala-D-Ala)-di-trans,octa-cis-undecaprenyl diphosphate + L-glutamate + ADP + phosphate + H(+) [RHEA:57928]
  L-glutamine + H2O = L-glutamate + NH4(+) [RHEA:15889]
Other members. Genes: SE17_29750 (A0A0P9CVH9), SE17_28860 (A0A0P9CVY9), SE17_15480 (A0A0P9D0R3), murJ (SE17_14225, A0A0P9DAE8), SE17_00260 (A0A0P9DBA1), SE17_01855 (A0A0P9DMS8)
